Lysine degradation - Colletotrichum lupini
KEGG pathway clup00310
Organism: Colletotrichum lupini (Eukaryotes > Fungi > Ascomycetes > Sordariomycetes)
Derived from the reference map by orthology, which does not show that the pathway is active here.
Only part of this genome's gene assignments is listed here.
Class: Metabolism > Amino acid metabolism

[Reactions]
- 5-Oxopentanoate <=> Glutarate. 5-Oxopentanoate + NAD+ + H2O <=> Glutarate + NADH + H+ (R02401, EC 1.2.1.20). Catalysed by succinate-semialdehyde dehydrogenase / glutarate-semialdehyde dehydrogenase: CLUP02_02157, CLUP02_04925, CLUP02_05056, CLUP02_13476.
- Glutaryl-CoA => Crotonoyl-CoA. Glutaryl-CoA + Electron-transferring flavoprotein <=> Crotonoyl-CoA + Reduced electron-transferring flavoprotein + CO2 (R02488, EC 1.3.8.6). Catalysed by glutaryl-CoA dehydrogenase: CLUP02_12946.
- Crotonoyl-CoA => (S)-3-Hydroxybutanoyl-CoA. (S)-3-Hydroxybutanoyl-CoA <=> Crotonoyl-CoA + H2O (R03026, EC 4.2.1.17). Catalysed by enoyl-CoA hydratase: CLUP02_02940.
- Acetoacetyl-CoA => Acetyl-CoA. 2 Acetyl-CoA <=> CoA + Acetoacetyl-CoA (R00238, EC 2.3.1.9). Catalysed by acetyl-CoA C-acetyltransferase: CLUP02_13638, CLUP02_15094.
- [Dihydrolipoyllysine-residue succinyltransferase] S-glutaryldihydrolipoyllysine => Glutaryl-CoA. Glutaryl-CoA + Enzyme N6-(dihydrolipoyl)lysine <=> CoA + [Dihydrolipoyllysine-residue succinyltransferase] S-glutaryldihydrolipoyllysine (R02571, EC 2.3.1.61). Catalysed by 2-oxoglutarate dehydrogenase E2 component (dihydrolipoamide succinyltransferase): CLUP02_04918.
- Enzyme N6-(dihydrolipoyl)lysine => Enzyme N6-(lipoyl)lysine. Enzyme N6-(dihydrolipoyl)lysine + NAD+ <=> Enzyme N6-(lipoyl)lysine + NADH + H+ (R07618, EC 1.8.1.4). Catalysed by dihydrolipoyl dehydrogenase: CLUP02_06189.
- L-Lysine <=> (3S)-3,6-Diaminohexanoate (R00461, EC 5.4.3.2). Catalysed by lysine 2,3-aminomutase: CLUP02_05907.
- L-Lysine => N6-(L-1,3-Dicarboxypropyl)-L-lysine. N6-(L-1,3-Dicarboxypropyl)-L-lysine + NAD+ + H2O <=> L-Lysine + 2-Oxoglutarate + NADH + H+ (R00715, EC 1.5.1.7). Catalysed by saccharopine dehydrogenase (NAD+, L-lysine forming): CLUP02_13705.
- N6-(L-1,3-Dicarboxypropyl)-L-lysine <=> L-2-Aminoadipate 6-semialdehyde. N6-(L-1,3-Dicarboxypropyl)-L-lysine + NADP+ + H2O <=> L-Glutamate + L-2-Aminoadipate 6-semialdehyde + NADPH + H+ (R02315, EC 1.5.1.10). Catalysed by saccharopine dehydrogenase (NADP+, L-glutamate forming): CLUP02_08240.
- L-Pipecolate => (S)-2,3,4,5-Tetrahydropyridine-2-carboxylate. L-Pipecolate + Oxygen <=> (S)-2,3,4,5-Tetrahydropyridine-2-carboxylate + Hydrogen peroxide (R02204, EC 1.5.3.7). Catalysed by sarcosine oxidase / L-pipecolate oxidase: CLUP02_00457, CLUP02_01713, CLUP02_01779, CLUP02_06643, CLUP02_16377.
- Protein lysine => Protein N6-methyl-L-lysine. Protein lysine + S-Adenosyl-L-methionine <=> Protein N6-methyl-L-lysine + S-Adenosyl-L-homocysteine (R03875, EC 2.1.1.354, 2.1.1.359, 2.1.1.360). Catalysed by [histone H3]-lysine4 N-trimethyltransferase ASH1L: CLUP02_14796; [histone H3]-lysine4 N-trimethyltransferase SETD1: CLUP02_08272; [histone H3]-lysine79 N-trimethyltransferase: CLUP02_02843; [histone H3]-lysine36 N-trimethyltransferase: CLUP02_03652.
- Protein N6-methyl-L-lysine => Protein N6,N6-dimethyl-L-lysine. S-Adenosyl-L-methionine + Protein N6-methyl-L-lysine <=> S-Adenosyl-L-homocysteine + Protein N6,N6-dimethyl-L-lysine (R04866, EC 2.1.1.354, 2.1.1.359, 2.1.1.360, 2.1.1.362). Catalysed by [histone H3]-lysine4 N-trimethyltransferase ASH1L: CLUP02_14796; [histone H3]-lysine4 N-trimethyltransferase SETD1: CLUP02_08272; [histone H3]-lysine79 N-trimethyltransferase: CLUP02_02843; [histone H4]-N-methyl-L-lysine20 N-methyltransferase: CLUP02_04676; [histone H3]-lysine36 N-trimethyltransferase: CLUP02_03652.
- Protein N6,N6-dimethyl-L-lysine => Protein N6,N6,N6-trimethyl-L-lysine. S-Adenosyl-L-methionine + Protein N6,N6-dimethyl-L-lysine <=> S-Adenosyl-L-homocysteine + Protein N6,N6,N6-trimethyl-L-lysine (R04867, EC 2.1.1.354, 2.1.1.359, 2.1.1.360). Catalysed by [histone H3]-lysine4 N-trimethyltransferase ASH1L: CLUP02_14796; [histone H3]-lysine4 N-trimethyltransferase SETD1: CLUP02_08272; [histone H3]-lysine79 N-trimethyltransferase: CLUP02_02843; [histone H3]-lysine36 N-trimethyltransferase: CLUP02_03652.
- 4-Trimethylammoniobutanal => 4-Trimethylammoniobutanoate. 4-Trimethylammoniobutanal + NAD+ + H2O <=> 4-Trimethylammoniobutanoate + NADH + H+ (R03283, EC 1.2.1.3). Catalysed by aldehyde dehydrogenase (NAD+): CLUP02_01435, CLUP02_02053, CLUP02_14397, CLUP02_17224.
